# Tyrosine metabolism - Gymnodinialimonas ceratoperidinii
KEGG pathway gce00350
Organism: Gymnodinialimonas ceratoperidinii (Prokaryotes > Bacteria > Alphaproteobacteria > Gymnodinialimonas)
Genes are placed on KEGG's reference pathway by orthology. The organism may not use every step.
Class: Metabolism > Amino acid metabolism

Tyrosine degradation, tyrosine => homogentisate (module M00044, complete in this genome)
1. L-Tyrosine <=> 3-(4-Hydroxyphenyl)pyruvate. L-Tyrosine + 2-Oxoglutarate <=> 3-(4-Hydroxyphenyl)pyruvate + L-Glutamate (R00734, EC 2.6.1.1, 2.6.1.57, 2.6.1.9). Catalysed by aspartate aminotransferase: KYE46_09100; histidinol-phosphate aminotransferase: KYE46_05385, hisC (KYE46_15330); aromatic-amino-acid transaminase: KYE46_01195.
2. 3-(4-Hydroxyphenyl)pyruvate => Homogentisate. 3-(4-Hydroxyphenyl)pyruvate + Oxygen <=> Homogentisate + CO2 (R02521, EC 1.13.11.27). Catalysed by 4-hydroxyphenylpyruvate dioxygenase: hppD (KYE46_06320).
3. Homogentisate => 4-Maleylacetoacetate. Homogentisate + Oxygen <=> 4-Maleylacetoacetate (R02519, EC 1.13.11.5). Catalysed by homogentisate 1,2-dioxygenase: hmgA (KYE46_13895).
4. 4-Maleylacetoacetate <=> 4-Fumarylacetoacetate (R03181, EC 5.2.1.2). Catalysed by maleylacetoacetate isomerase: maiA (KYE46_13905).
5. 4-Fumarylacetoacetate => Acetoacetate + Fumarate. Acetoacetate + Fumarate <=> 4-Fumarylacetoacetate + H2O (R01364, EC 3.7.1.2). Catalysed by fumarylacetoacetase: fahA (KYE46_13910).

Further reactions
  3,4-Dihydroxy-L-phenylalanine => Dopamine. 3,4-Dihydroxy-L-phenylalanine <=> Dopamine + CO2 (R02080, EC 4.1.1.28). Catalysed by aromatic-L-amino-acid/L-tryptophan decarboxylase: KYE46_05285, KYE46_11645.
  L-Tyrosine => Tyramine. L-Tyrosine <=> Tyramine + CO2 (R00736, EC 4.1.1.28). Catalysed by aromatic-L-amino-acid/L-tryptophan decarboxylase: KYE46_05285, KYE46_11645.
  Tyramine => 4-Hydroxyphenylacetaldehyde. Tyramine + H2O + Oxygen <=> 4-Hydroxyphenylacetaldehyde + Ammonia + Hydrogen peroxide (R02382, EC 1.4.3.4). Catalysed by monoamine oxidase: KYE46_09315.
  3-Fumarylpyruvate => Pyruvate + Fumarate. 3-Fumarylpyruvate + H2O <=> Fumarate + Pyruvate (R01085, EC 3.7.1.20). Catalysed by fumarylpyruvate hydrolase: KYE46_07850.
  4-Hydroxyphenylacetate => 3,4-Dihydroxyphenylacetate. 4-Hydroxyphenylacetate + Oxygen + NADH + H+ <=> 3,4-Dihydroxyphenylacetate + NAD+ + H2O (R02698, EC 1.14.14.9). Catalysed by 4-hydroxyphenylacetate 3-hydroxylase, reductase component: KYE46_09610.
  2,4-Dihydroxyhept-2-enedioate => Succinate semialdehyde. Succinate semialdehyde + Pyruvate <=> 2,4-Dihydroxyhept-2-enedioate (R01647, EC 4.1.2.52). Catalysed by 4-hydroxy-2-oxoheptanedioate aldolase: KYE46_09985.
  Succinate semialdehyde => Succinate. Succinate semialdehyde + NAD+ + H2O <=> Succinate + NADH + H+ (R00713, EC 1.2.1.16). Catalysed by succinate-semialdehyde dehydrogenase / glutarate-semialdehyde dehydrogenase: KYE46_03970, KYE46_13535.
  Succinate semialdehyde => Succinate. Succinate semialdehyde + NADP+ + H2O <=> Succinate + NADPH + H+ (R00714, EC 1.2.1.16, 1.2.1.79). Catalysed by succinate-semialdehyde dehydrogenase / glutarate-semialdehyde dehydrogenase: KYE46_03970, KYE46_13535.
  Dopamine => 3,4-Dihydroxyphenylacetaldehyde. Dopamine + H2O + Oxygen <=> 3,4-Dihydroxyphenylacetaldehyde + Ammonia + Hydrogen peroxide (R04300, EC 1.4.3.4). Catalysed by monoamine oxidase: KYE46_09315.
  3-Methoxytyramine => 3-Methoxy-4-hydroxyphenylacetaldehyde. 3-Methoxytyramine + H2O + Oxygen <=> 3-Methoxy-4-hydroxyphenylacetaldehyde + Hydrogen peroxide + Ammonia (R04890, EC 1.4.3.4). Catalysed by monoamine oxidase: KYE46_09315.
  L-Noradrenaline => 3,4-Dihydroxymandelaldehyde. L-Noradrenaline + H2O + Oxygen <=> 3,4-Dihydroxymandelaldehyde + Ammonia + Hydrogen peroxide (R02532, EC 1.4.3.4). Catalysed by monoamine oxidase: KYE46_09315.
  L-Normetanephrine => 3-Methoxy-4-hydroxyphenylglycolaldehyde. L-Normetanephrine + H2O + Oxygen <=> 3-Methoxy-4-hydroxyphenylglycolaldehyde + Ammonia + Hydrogen peroxide (R04893, EC 1.4.3.4). Catalysed by monoamine oxidase: KYE46_09315.
  L-Adrenaline => 3,4-Dihydroxymandelaldehyde. L-Adrenaline + H2O + Oxygen <=> 3,4-Dihydroxymandelaldehyde + Methylamine + Hydrogen peroxide (R02919, EC 1.4.3.4). Catalysed by monoamine oxidase: KYE46_09315.
  L-Metanephrine => 3-Methoxy-4-hydroxyphenylglycolaldehyde. L-Metanephrine + H2O + Oxygen <=> 3-Methoxy-4-hydroxyphenylglycolaldehyde + Hydrogen peroxide + Methylamine (R04894, EC 1.4.3.4). Catalysed by monoamine oxidase: KYE46_09315.
  3,4-Dihydroxyphenylethyleneglycol <=> 3,4-Dihydroxymandelaldehyde. 3,4-Dihydroxyphenylethyleneglycol + NAD+ <=> 3,4-Dihydroxymandelaldehyde + NADH + H+ (R04880, EC 1.1.1.1). Catalysed by S-(hydroxymethyl)glutathione dehydrogenase / alcohol dehydrogenase: KYE46_06395; alcohol dehydrogenase, propanol-preferring: KYE46_03265.

Modules complete in this genome
  Tyrosine degradation, tyrosine => homogentisate (M00044)
